Organism: Tarenaya hassleriana
Source: PlantRegMap
Method: promoter scan with the factor's binding motif, no further support

Genes with the motif in their promoter (478):
TRNAN-GUU, LOC104801145, LOC104799857, LOC104820835, LOC104802747, LOC104815292, LOC104819974, LOC104825627, LOC104802850, LOC104814629, LOC104810295, LOC104818781, LOC104824633, LOC104801792, LOC104822281, LOC104827438, LOC104805292, LOC104810107, LOC104805796, LOC104802443, LOC104826878, LOC104820717, LOC104826642, LOC104805642, LOC104812559,
LOC104820521, LOC104802244, LOC104826800, LOC104808728, LOC104800202, LOC104799644, LOC104814875, LOC104822040, LOC104823302, LOC104815705, LOC104807006, LOC104808639, LOC104826929, LOC104815778, LOC104816017, LOC104825109, LOC104800845, LOC104806202, LOC104823519, LOC104807638, LOC104826927, LOC104817694, LOC104811004, LOC104804836, LOC104805119,
LOC104804761, LOC104815445, LOC104815342, LOC104827447, LOC104817770, LOC104816259, LOC104819617, LOC104807034, LOC104815433, LOC104811789, LOC104800923, LOC104827231, LOC104803288, LOC104817679, LOC104821266, LOC104816988, LOC104821258, LOC104826021, LOC104819036, LOC104816886, LOC104817727, LOC104807524, LOC104821265, LOC104816231, LOC104806486,
LOC104817624, LOC104822129, LOC104809793, LOC104816945, LOC104806163, LOC104802245, LOC104803675, TRNAL-CAA, LOC104810274, LOC104822942, LOC104818008, LOC104799046, LOC104825246, LOC104811305, LOC104815701, LOC104811256, LOC104805008, LOC104804165, LOC104826149, LOC104805913, LOC104802724, LOC104812560, LOC104805112, LOC104811884, LOC104804400,
LOC104826928, LOC104821662, LOC104816726, LOC104814604, LOC104819377, LOC104826971, LOC104821863, LOC104826616, LOC104822479, LOC104823613, LOC104801759, LOC104799704, LOC104811800, LOC104804375, LOC104820187, LOC104807059, LOC104805509, LOC104827725, LOC104803648, LOC104817856, LOC104822041, LOC104819614, LOC104822820, LOC104822865, LOC104813598,
LOC104810294, LOC104809065, LOC104805694, LOC104814477, LOC104801062, LOC104819731, LOC104808315, LOC104810060, LOC104813878, LOC104817803, LOC104825694, LOC104804618, LOC104809567, LOC104820034, LOC104801888, LOC104819231, LOC104825494, LOC104822616, LOC104808688, LOC104813311, LOC104822985, LOC104818163, LOC104816522, LOC104817487, LOC104827761,
LOC104811020, LOC104820870, LOC104816289, LOC104800490, TRNAV-AAC, LOC104812342, LOC104809056, LOC104824997, LOC104800401, LOC104817699, LOC104807115, LOC104822240, LOC104826487, LOC104820623, LOC104808784, LOC104804253, LOC104812415, LOC104810832, LOC104815004, LOC104805689, LOC104804469, LOC104802797, LOC104804753, LOC104821186, LOC104819386,
LOC104814422, LOC104807026, LOC104827542, LOC104818242, LOC104815597, LOC104817045, LOC104814197, LOC104812413, LOC104809967, LOC104804448, LOC104802919, LOC104826129, LOC104799964, LOC104799270, LOC104809343, LOC104818214, LOC104801195, LOC104816976, LOC104824229, LOC104821116, LOC104819960, LOC104824326, LOC104800708, LOC104813446, LOC104824608,
LOC104800509, LOC104807010, LOC104820841, LOC104803256, LOC104811620, LOC104811681, LOC104818703, LOC104799168, LOC104807040, LOC104825921, LOC104822176, LOC104820989, LOC104827714, LOC104805368, LOC104801843, LOC104805111, LOC104822369, LOC104823517, TRNAC-GCA, LOC104813848, LOC104808378, LOC104817574, LOC104808600, LOC104806213, LOC104823300,
LOC104806658, LOC104826400, LOC104815402, LOC104808900, LOC104825491, LOC104802344, LOC104799325, LOC104809183, LOC104822812, LOC104827295, LOC104813436, LOC104811349, LOC104818492, TRNAA-AGC, LOC104809272, LOC104824883, LOC104807172, LOC104806917, LOC104805118, LOC104814457, LOC104810131, LOC104825935, LOC104807527, LOC104818203, LOC104804119,
LOC104811785, LOC104798802, LOC104798487, LOC104804584, LOC104803229, LOC104812795, LOC104814095, LOC104824442, LOC104808791, LOC104817085, LOC104813392, LOC104822939, LOC104815900, LOC104798347, LOC104814384, LOC104818009, LOC104821146, LOC104818385, LOC104810236, LOC104812793, LOC104821009, LOC104811703, LOC104800264, LOC104818885, LOC104800895,
LOC104825678, LOC104815577, LOC104817220, LOC104814700, LOC104819388, LOC104817678, LOC104818329, LOC104809900, LOC104804373, LOC104807462, LOC104822680, LOC104799258, LOC104815706, LOC104816092, LOC104807487, LOC104806424, LOC104816601, LOC104806932, LOC104816379, LOC104823980, LOC104821173, LOC104824339, LOC104825714, TRNAP-UGG, LOC104825110,
LOC104815344, LOC104801994, LOC104799688, LOC104816889, LOC104807443, LOC104813814, LOC104812450, LOC104814903, LOC104814778, LOC104822907, LOC104813838, LOC104818889, LOC104809495, LOC104812768, LOC104810290, LOC104816838, LOC104799195, LOC104818858, LOC104798998, LOC104814506, LOC104812466, LOC104827430, LOC104818874, LOC104824284, LOC104822239,
LOC104810670, LOC104811843, LOC104827583, LOC104827546, LOC104805969, LOC104811030, LOC104826773, LOC104805635, LOC104806217, LOC104816769, LOC104825679, LOC104802886, LOC104802041, LOC104818434, LOC104812034, LOC104800069, LOC104814274, LOC104817758, LOC104800134, LOC104819155, LOC104816888, LOC104815490, LOC104813839, LOC104804760, LOC104813308,
LOC104819141, LOC104825310, LOC104825772, LOC104810487, LOC104819874, LOC104824665, LOC104810066, LOC104804649, LOC104799927, LOC104821959, LOC104806201, LOC104823775, LOC104803281, LOC104826007, LOC104824005, LOC104824001, LOC104816646, LOC104809068, LOC104824673, LOC104806657, LOC104819037, LOC104803889, LOC104809216, LOC104805178, LOC104801525,
LOC104821354, LOC104820220, LOC104811079, LOC104814675, LOC104824453, LOC104810100, LOC104810014, LOC104818493, LOC104799515, LOC104801835, LOC104812328, LOC104805729, LOC104817400, LOC104805805, LOC104825068, LOC104804389, LOC104820427, LOC104825655, LOC104823997, LOC104814272, LOC104822368, LOC104820533, LOC104799961, LOC104805795, LOC104810207,
LOC104800007, LOC104824193, LOC104817267, LOC104816766, LOC104827549, LOC104819939, LOC104803695, LOC104798527, LOC104827623, LOC104815770, LOC104823722, LOC104814103, LOC104826889, LOC104822583, LOC104821163, LOC104812031, LOC104818979, LOC104805885, TRNAA-UGC, LOC104798382, LOC104813541, LOC104824053, LOC104805804, LOC104817808, LOC104817519,
LOC104800466, LOC104799762, TRNAR-ACG, LOC104814698, LOC104799050, LOC104806655, LOC104821019, LOC104809947, LOC104823950, LOC104807850, LOC104798489, LOC104827012, LOC104814545, LOC104817013, LOC104799408, LOC104803072, LOC104815049, LOC104825967, LOC104820718, LOC104821355, LOC104819775, LOC104826136, LOC104799340, TRNAS-AGA, LOC104813438,
LOC104820112, LOC104805646, LOC104817237, LOC104807761, LOC104813391, LOC104827436, LOC104811080, LOC104819943, LOC104816058, LOC104809691, LOC104801389, LOC104818936, LOC104803727, LOC104806916, LOC104827631, LOC104820894, LOC104816010, LOC104811160, LOC104798941, LOC104823356, LOC104817262, LOC104804974, LOC104800922, TRNAI-AAU, LOC104802723,
LOC104810071, LOC104819882, LOC104806712

Regulon: LOC104822167 targets
Product: auxin response factor 8-like
